Organism: Mus musculus (translated from human by orthology)

Regulation collected from pathway and interaction resources:
1. Signalling regulators without a cited paper, each activates [this gene product]: Csnk2a1 [PhosphoNetworks, Wang]
2. Ar (Androgen receptor) regulates transcription of [this gene product] [HTRIdb; PMID 20610535]
3. Foxp3 (Forkhead box protein P3) regulates transcription of [this gene product] [HTRIdb; PMID 20554955]
4. Hif1a (Hypoxia-inducible factor 1-alpha) regulates transcription of [this gene product] [HTRIdb; PMID 19828020]
5. Binding partners, no direction known: Rmi2 [DIP, HINT, IntAct; PMID 20826341, 20826342, 20711169, 22392978, 29997244, 33961781]; Rpa1 [HINT, SPIKE; PMID 15775963, 37668474, 17145710]; Top3a [BioGRID, DIP, HINT, IntAct, Lit-BM-17, SPIKE; PMID 24509834, 16537486, 20826342, 15775963, 20711169, 33961781, 20064461, 20360068, 26186194, 17145710]

Target: Rmi1
Identifier: Q9D4G9
Protein name: RecQ-mediated genome instability protein 1